# Nicotinate and nicotinamide metabolism - Boleophthalmus pectinirostris (great blue-spotted mudskipper)
KEGG pathway bpec00760
Organism: Boleophthalmus pectinirostris (great blue-spotted mudskipper) (Eukaryotes > Animals > Fishes > other Teleostei)
Genes are placed on KEGG's reference pathway by orthology. The organism may not use every step.
Class: Metabolism > Metabolism of cofactors and vitamins

[NAD biosynthesis, aspartate => quinolinate => NAD (module M00115, partly present)]
1) L-Aspartate => Iminoaspartate. L-Aspartate + NAD+ <=> Iminoaspartate + NADH + H+ (R07410, EC 1.4.1.21). Catalysed by aspartate dehydrogenase: aspdh (110158220). Alternatively: L-Aspartate + NADP+ <=> Iminoaspartate + NADPH + H+ (R07407, EC 1.4.1.21). Catalysed by aspartate dehydrogenase: aspdh.
2) Iminoaspartate => Quinolinate. Reaction R04292. No gene is listed for this step.
3) Quinolinate => Nicotinate D-ribonucleotide. Nicotinate D-ribonucleotide + Diphosphate + CO2 <=> Quinolinate + 5-Phospho-alpha-D-ribose 1-diphosphate (R03348, EC 2.4.2.19). Catalysed by nicotinate-nucleotide pyrophosphorylase (carboxylating): qprt (110173841).
4) Nicotinate D-ribonucleotide <=> Deamino-NAD+. ATP + Nicotinate D-ribonucleotide <=> Diphosphate + Deamino-NAD+ (R03005, EC 2.7.7.1, 2.7.7.18). Catalysed by nicotinamide mononucleotide adenylyltransferase: nmnat1 (110164449), nmnat2 (110166159), nmnat3 (110173444).
5) Deamino-NAD+ => NAD+. ATP + Deamino-NAD+ + L-Glutamine + H2O <=> AMP + Diphosphate + NAD+ + L-Glutamate (R00257, EC 6.3.5.1). Catalysed by NAD+ synthase (glutamine-hydrolysing): nadsyn1 (110158816).

[Further reactions]
- Nicotinate D-ribonucleotide <=> Nicotinate. Nicotinate D-ribonucleotide + Diphosphate + ADP + Orthophosphate <=> Nicotinate + 5-Phospho-alpha-D-ribose 1-diphosphate + ATP + H2O + H+ (R01724, EC 6.3.4.21). Catalysed by nicotinate phosphoribosyltransferase: naprt (110172234).
- Nicotinate D-ribonucleotide => Nicotinate D-ribonucleoside. Nicotinate D-ribonucleotide + H2O <=> Nicotinate D-ribonucleoside + Orthophosphate (R03346, EC 3.1.3.5). Catalysed by 5'-nucleotidase: 110155393, nt5c2a (110157282), 110162760, 110163787, nt5c1aa (110167519), nt5m (110173694), 110174141, nt5c2b (110175735); 5'-nucleotidase: nt5e (110166738).
- Nicotinate D-ribonucleoside <=> Nicotinate. Nicotinate D-ribonucleoside + Orthophosphate <=> Nicotinate + alpha-D-Ribose 1-phosphate + H+ (R02295, EC 2.4.2.1). Catalysed by purine-nucleoside phosphorylase: 110154502, pnp6 (110169502), pnp5a (110170756), 110171935.
- Nicotinate D-ribonucleoside => Nicotinate D-ribonucleotide. Nicotinate D-ribonucleotide + ADP <=> Nicotinate D-ribonucleoside + ATP (R03347, EC 2.7.1.173). Catalysed by nicotinamide/nicotinate riboside kinase: mibp (110160124), 110164139, nmrk1 (110167060), mibp2 (110172863).
- Deamino-NAD+ => Nicotinate D-ribonucleotide. Deamino-NAD+ + H2O <=> AMP + Nicotinate D-ribonucleotide (R03004, EC 3.6.1.22, 3.6.1.9). Catalysed by ectonucleotide pyrophosphatase/phosphodiesterase family member 1/3: 110156490, enpp1 (110159103); NAD+ diphosphatase: nudt12 (110175643).
- NAD+ => Nicotinamide. NAD+ + H2O <=> Nicotinamide + ADP-ribose (R00102, EC 3.2.2.6). Catalysed by ADP-ribosyl cyclase 1: 110165536, 110165581; NAD(+) hydrolase SARM1: sarm1 (110154123).
- 1-Methylnicotinamide => N1-Methyl-4-pyridone-5-carboxamide. 1-Methylnicotinamide + Oxygen + H2O <=> N1-Methyl-4-pyridone-5-carboxamide + Hydrogen peroxide + H+ (R04085, EC 1.2.3.1). Catalysed by aldehyde oxidase: aox6 (110175588), aox5 (110175628).
- 1-Methylnicotinamide => N1-Methyl-2-pyridone-5-carboxamide. 1-Methylnicotinamide + Oxygen + H2O <=> N1-Methyl-2-pyridone-5-carboxamide + Hydrogen peroxide + H+ (R08408, EC 1.2.3.1). Catalysed by aldehyde oxidase: aox6, aox5.
- NAD+ => Nicotinamide D-ribonucleotide. NAD+ + H2O <=> AMP + Nicotinamide D-ribonucleotide (R00103, EC 3.6.1.22, 3.6.1.9). Catalysed by ectonucleotide pyrophosphatase/phosphodiesterase family member 1/3: 110156490, enpp1; NAD+ diphosphatase: nudt12.
- Nicotinamide D-ribonucleotide <=> NAD+. ATP + Nicotinamide D-ribonucleotide <=> Diphosphate + NAD+ (R00137, EC 2.7.7.1, 2.7.7.18). Catalysed by nicotinamide mononucleotide adenylyltransferase: nmnat1, nmnat2, nmnat3.
- NAD+ => NADP+. ATP + NAD+ <=> ADP + NADP+ (R00104, EC 2.7.1.23). Catalysed by NAD+ kinase: nadk2 (110161923), nadkb (110164171), nadka (110166474).
- NADP+ => Nicotinamide. NADP+ + Nicotinate <=> Nicotinamide + Nicotinic acid adenine dinucleotide phosphate (R00119, EC 2.4.99.20). Catalysed by ADP-ribosyl cyclase 1: 110165536, 110165581.
- NAD+ => Nicotinamide. NAD+ + Histone N6-acetyl-L-lysine + H2O <=> Nicotinamide + Histone-L-lysine + O-Acetyl-ADP-ribose + H+ (R10633, EC 2.3.1.286). Catalysed by NAD-dependent protein deacetylase sirtuin 1: sirt1 (110162160); NAD-dependent protein deacetylase sirtuin 2: sirt2 (110153590); NAD-dependent protein deacetylase sirtuin 3: si:dkey-103i16.6 (110163823), sirt3 (110164021); NAD-dependent protein deacetylase/lipoamidase sirtuin 4: sirt4 (110168603); NAD-dependent protein deacetylase sirtuin 5: 110158058, sirt5 (110172275); NAD-dependent protein deacetylase sirtuin 6: sirt6 (110157658); NAD-dependent protein deacetylase sirtuin 7: sirt7 (110165217).
- NAD+ => Nicotinamide. NAD+ + Protein N6-acetyl-L-lysine + H2O <=> Nicotinamide + Protein lysine + O-Acetyl-ADP-ribose + H+ (R10634, EC 2.3.1.286). Catalysed by NAD-dependent protein deacetylase sirtuin 1: sirt1; NAD-dependent protein deacetylase sirtuin 2: sirt2; NAD-dependent protein deacetylase sirtuin 3: si:dkey-103i16.6, sirt3; NAD-dependent protein deacetylase/lipoamidase sirtuin 4: sirt4; NAD-dependent protein deacetylase sirtuin 5: 110158058, sirt5; NAD-dependent protein deacetylase sirtuin 6: sirt6; NAD-dependent protein deacetylase sirtuin 7: sirt7.
- NAD+ <=> NADP+. NADPH + NAD+ + H+ <=> NADP+ + NADH + H+ (R13176, EC 7.1.1.1). Catalysed by proton-translocating NAD(P)+ transhydrogenase: 110172857, 110174151.
- Nicotinamide D-ribonucleotide <=> Nicotinamide. Nicotinamide D-ribonucleotide + Diphosphate <=> Nicotinamide + 5-Phospho-alpha-D-ribose 1-diphosphate (R01271, EC 2.4.2.12). Catalysed by nicotinamide phosphoribosyltransferase: nampt1 (110161662), nampt2 (110165776).
- Nicotinamide D-ribonucleotide => Nicotinamide-beta-riboside. Nicotinamide D-ribonucleotide + H2O <=> Nicotinamide-beta-riboside + Orthophosphate (R02323, EC 3.1.3.5). Catalysed by 5'-nucleotidase: 110155393, nt5c2a, 110162760, 110163787, nt5c1aa, nt5m, 110174141, nt5c2b; 5'-nucleotidase: nt5e.
- Nicotinamide-beta-riboside <=> Nicotinamide. Nicotinamide-beta-riboside + Orthophosphate <=> Nicotinamide + alpha-D-Ribose 1-phosphate (R02294, EC 2.4.2.1). Catalysed by purine-nucleoside phosphorylase: 110154502, pnp6, pnp5a, 110171935.
- Nicotinamide-beta-riboside => Nicotinamide D-ribonucleotide. ATP + Nicotinamide-beta-riboside <=> ADP + Nicotinamide D-ribonucleotide (R02324, EC 2.7.1.22). Catalysed by nicotinamide/nicotinate riboside kinase: mibp, 110164139, nmrk1, mibp2.

[Modules complete in this genome]
- NAD biosynthesis, tryptophan => quinolinate => NAD (M00912)
